N-glycan degradation in Aspergillus glaucus CBS 516.65

Class: Glycan metabolism. Proteins placed by automatic annotation (unreviewed entries).

Other members. Genes: ASPGLDRAFT_52346 (A0A1L9V799), ASPGLDRAFT_158093 (A0A1L9V7M9), ASPGLDRAFT_133945 (A0A1L9VA05), ASPGLDRAFT_37590 (A0A1L9VCY3), ASPGLDRAFT_26160 (A0A1L9VJ74), ASPGLDRAFT_33078 (A0A1L9VTV4)
